Pathway: Arachidonic acid metabolism - Salvelinus sp. IW2-2015 (Arctic char)
KEGG pathway salp00590
Organism: Salvelinus sp. IW2-2015 (Arctic char) (Eukaryotes > Animals > Fishes > other Teleostei)
Genes are placed on KEGG's reference pathway by orthology. The organism may not use every step.
Class: Metabolism > Lipid metabolism

Reactions
- Phosphatidylcholine <=> Arachidonate. Phosphatidylcholine + H2O <=> 1-Acyl-sn-glycero-3-phosphocholine + Arachidonate (R01317, EC 3.1.1.4). Catalysed by secretory phospholipase A2: 111949941, 111950505, 111957543, 111963655, 111974663, 111974665, 111975153, 111980488, 111981698, 111982298, pla2g3 (112072917), 112073888, 112073889, 112074112, pla2g12a (112074564), 112074600, proca1 (112080496); phospholipase B1, membrane-associated: plb1 (111954330), si:dkey-177p2.18 (111954458), 112068685; cytosolic phospholipase A2: 111971555, pla2g4ab (111975415), pla2g4f.1 (111978689), pla2g4aa (111979756); calcium-independent phospholipase A2: pla2g6 (112078038); HRAS-like suppressor 3: 111964201, 111965937, 111965938, 111967267.
- Arachidonate => Prostaglandin G2. Arachidonate + 2 Oxygen <=> Prostaglandin G2 (R01590, EC 1.14.99.1). Catalysed by prostaglandin-endoperoxide synthase 1: 111974856, 111974857; prostaglandin-endoperoxide synthase 2: 111956708, 111971482, ptgs2b (111975404), 111979383.
- Prostaglandin G2 => Prostaglandin H2. Prostaglandin H2 + Acceptor + H2O <=> Prostaglandin G2 + Reduced acceptor (R00073, EC 1.14.99.1). Catalysed by prostaglandin-endoperoxide synthase 1: 111974856, 111974857; prostaglandin-endoperoxide synthase 2: 111956708, 111971482, ptgs2b, 111979383.
- Prostaglandin F2alpha => 15-Keto-prostaglandin F2alpha. Prostaglandin F2alpha + NAD+ <=> 15-Keto-prostaglandin F2alpha + NADH + H+ (R02683, EC 1.1.1.141). Catalysed by 15-hydroxyprostaglandin dehydrogenase (NAD): hpgd (111958351), zgc:56585 (111962031), 112073387.
- Prostaglandin H2 <=> Prostaglandin E2 (R02265, EC 5.3.99.3). Catalysed by microsomal prostaglandin-E synthase 2: 111957608, 111975185, 112080614; microsomal prostaglandin-E synthase 1: 111961862, 112080661, ptges (112081065); cytosolic prostaglandin-E synthase: 111966234, 111966830, 111976499, 111976653.
- Prostaglandin E2 => (5Z,13E)-11alpha-Hydroxy-9,15-dioxoprost-5,13-dienoate. Prostaglandin E2 + NAD+ <=> (5Z,13E)-11alpha-Hydroxy-9,15-dioxoprost-5,13-dienoate + NADH + H+ (R02580, EC 1.1.1.141). Catalysed by 15-hydroxyprostaglandin dehydrogenase (NAD): hpgd, zgc:56585, 112073387.
- (5Z,13E)-11alpha-Hydroxy-9,15-dioxoprost-5,13-dienoate => (5Z)-11alpha-Hydroxy-9,15-dioxoprostanoate. (5Z)-11alpha-Hydroxy-9,15-dioxoprostanoate + NAD+ <=> (5Z,13E)-11alpha-Hydroxy-9,15-dioxoprost-5,13-dienoate + NADH + H+ (R04556, EC 1.3.1.48). Catalysed by prostaglandin reductase 3: 111958577, 111964691; prostaglandin reductase 1: 111953114, 112071573, 112078199; prostaglandin reductase 2: ptgr2 (111968453).
- (5Z,13E)-11alpha-Hydroxy-9,15-dioxoprost-5,13-dienoate => (5Z)-11alpha-Hydroxy-9,15-dioxoprostanoate. (5Z)-11alpha-Hydroxy-9,15-dioxoprostanoate + NADP+ <=> (5Z,13E)-11alpha-Hydroxy-9,15-dioxoprost-5,13-dienoate + NADPH + H+ (R04557, EC 1.3.1.48). Catalysed by prostaglandin reductase 3: 111958577, 111964691; prostaglandin reductase 1: 111953114, 112071573, 112078199; prostaglandin reductase 2: ptgr2.
- Prostaglandin E2 => Prostaglandin F2alpha. Prostaglandin F2alpha + NADP+ <=> Prostaglandin E2 + NADPH + H+ (R02581, EC 1.1.1.184, 1.1.1.189). Catalysed by carbonyl reductase 1: cbr1l (111964260), 111979044, cbr1 (112068582).
- Prostaglandin H2 <=> Prostaglandin D2 (R02266, EC 5.3.99.2). Catalysed by prostaglandin-H2 D-isomerase: 111950579, 111953833, 111964330, ptgdsb.1 (111972949), lcn15 (111973843); prostaglandin-H2 D-isomerase / glutathione transferase: hpgds (111973822).
- Prostaglandin H2 <=> Prostaglandin I2 (R02267, EC 5.3.99.4). Catalysed by prostacyclin synthase: 111963902, 111966323, 111969616, 111970136.
- Prostaglandin H2 <=> Thromboxane A2 (R02268, EC 5.3.99.5). Catalysed by thromboxane-A synthase: 111952359, 112068905.
- Prostaglandin H2 => Prostaglandin F2alpha. Thioredoxin + Prostaglandin H2 <=> Thioredoxin disulfide + Prostaglandin F2alpha (R09506, EC 1.11.1.20). Catalysed by prostamide/prostaglandin F2alpha synthase: prxl2b (111969820).
- 15(S)-HPETE => (15S)-15-Hydroxy-5,8,11-cis-13-trans-eicosatetraenoate. 2 Glutathione + 15(S)-HPETE <=> Glutathione disulfide + (15S)-15-Hydroxy-5,8,11-cis-13-trans-eicosatetraenoate + H2O (R07035, EC 1.11.1.12). Catalysed by phospholipid-hydroperoxide glutathione peroxidase: 111952959, 111957159, 111975698.
- 15(S)-HPETE <=> 15H-11,12-EETA (R07042, EC 1.14.14.1). Catalysed by cytochrome P450 family 2 subfamily J: 111971193.
- 15H-11,12-EETA => 11,12,15-THETA. 15H-11,12-EETA + H2O <=> 11,12,15-THETA (R07044, EC 1.14.14.1). Catalysed by cytochrome P450 family 2 subfamily J: 111971193.
- 15(S)-HPETE <=> 11H-14,15-EETA (R07043, EC 1.14.14.1). Catalysed by cytochrome P450 family 2 subfamily J: 111971193.
- 11H-14,15-EETA => 11,14,15-THETA. 11H-14,15-EETA + H2O <=> 11,14,15-THETA (R07045, EC 1.14.14.1). Catalysed by cytochrome P450 family 2 subfamily J: 111971193.
- Arachidonate => 5(S)-HPETE. Arachidonate + Oxygen <=> 5(S)-HPETE (R01595, EC 1.13.11.34). Catalysed by arachidonate 5-lipoxygenase: alox5a (111978799).
- 5(S)-HPETE => Leukotriene A4. 5(S)-HPETE <=> Leukotriene A4 + H2O (R03058, EC 1.13.11.34). Catalysed by arachidonate 5-lipoxygenase: alox5a.
- Leukotriene A4 => Leukotriene B4. Leukotriene A4 + H2O <=> Leukotriene B4 (R03057, EC 3.3.2.6). Catalysed by leukotriene-A4 hydrolase: lta4h (111950871), 111951309.
- Leukotriene B4 => 12-Keto-leukotriene B4. Leukotriene B4 + NAD+ <=> 12-Keto-leukotriene B4 + H+ + NADH (R03863, EC 1.3.1.48). Catalysed by prostaglandin reductase 3: 111958577, 111964691; prostaglandin reductase 1: 111953114, 112071573, 112078199; prostaglandin reductase 2: ptgr2.
- Leukotriene B4 => 12-Keto-leukotriene B4. Leukotriene B4 + NADP+ <=> 12-Keto-leukotriene B4 + H+ + NADPH (R03864, EC 1.3.1.48). Catalysed by prostaglandin reductase 3: 111958577, 111964691; prostaglandin reductase 1: 111953114, 112071573, 112078199; prostaglandin reductase 2: ptgr2.
- Leukotriene A4 => Leukotriene C4. Leukotriene A4 + Glutathione <=> Leukotriene C4 (R03059, EC 4.4.1.20). Catalysed by leukotriene-C4 synthase: ltc4s (111967563).
- Leukotriene C4 => Leukotriene D4. Leukotriene C4 + H2O <=> Leukotriene D4 + L-Glutamate (R09875, EC 3.4.19.14). Catalysed by gamma-glutamyltranspeptidase / glutathione hydrolase / leukotriene-C4 hydrolase: 111961483, 111961484, 111973818, ggt5a (111975079), 111981561.
- 5(S)-HPETE => 5(S)-HETE. 2 Glutathione + 5(S)-HPETE <=> Glutathione disulfide + 5(S)-HETE + H2O (R07034, EC 1.11.1.12). Catalysed by phospholipid-hydroperoxide glutathione peroxidase: 111952959, 111957159, 111975698.
- Arachidonate => 12(S)-HPETE. Arachidonate + Oxygen <=> 12(S)-HPETE (R01596, EC 1.13.11.31). Catalysed by arachidonate 12-lipoxygenase: alox12 (111952161).
- 12(S)-HPETE <=> Hepoxilin A3 (R07039, EC 5.4.4.7). Catalysed by hydroperoxy icosatetraenoate dehydratase/isomerase: 111972916, si:dkey-17e16.9 (111973191).
- 12(S)-HPETE <=> Hepoxilin B3 (R07040, EC 5.4.4.7). Catalysed by hydroperoxy icosatetraenoate dehydratase/isomerase: 111972916, si:dkey-17e16.9.
- 12(S)-HPETE => 12(S)-HETE. 2 Glutathione + 12(S)-HPETE <=> Glutathione disulfide + 12(S)-HETE + H2O (R13043, EC 1.11.1.12). Catalysed by phospholipid-hydroperoxide glutathione peroxidase: 111952959, 111957159, 111975698.
- 12(S)-HPETE => 12-OxoETE. 12(S)-HPETE <=> 12-OxoETE + H2O (R13045, EC 4.2.1.152). Catalysed by hydroperoxy icosatetraenoate dehydratase/isomerase: 111972916, si:dkey-17e16.9.
- 12(R)-HPETE => 12-OxoETE. 12(R)-HPETE <=> 12-OxoETE + H2O (R13044, EC 4.2.1.152). Catalysed by hydroperoxy icosatetraenoate dehydratase/isomerase: 111972916, si:dkey-17e16.9.
- Arachidonate => 19(S)-HETE. Arachidonate + [Reduced NADPH---hemoprotein reductase] + Oxygen <=> 19(S)-HETE + [Oxidized NADPH---hemoprotein reductase] + H2O (R07046, EC 1.14.14.1). Catalysed by cytochrome P450 family 2 subfamily J: 111971193.
- Arachidonate => 14,15-EET. Arachidonate + Oxygen + NADPH + H+ <=> 14,15-EET + NADP+ + H2O (R07048, EC 1.14.14.1). Catalysed by cytochrome P450 family 2 subfamily J: 111971193.
- 14,15-EET => 14,15-DHET. 14,15-EET + H2O <=> 14,15-DHET (R07108, EC 3.3.2.10). Catalysed by soluble epoxide hydrolase / lipid-phosphate phosphatase: ephx2 (112071651).
- Arachidonate => 11,12-EET. Arachidonate + Oxygen + NADPH + H+ <=> 11,12-EET + NADP+ + H2O (R07050, EC 1.14.14.1). Catalysed by cytochrome P450 family 2 subfamily J: 111971193.
- 11,12-EET => 11,12-DHET. 11,12-EET + H2O <=> 11,12-DHET (R07109, EC 3.3.2.10). Catalysed by soluble epoxide hydrolase / lipid-phosphate phosphatase: ephx2.
- Arachidonate => 8,9-EET. Arachidonate + Oxygen + NADPH + H+ <=> 8,9-EET + NADP+ + H2O (R07051, EC 1.14.14.1). Catalysed by cytochrome P450 family 2 subfamily J: 111971193.
- 8,9-EET => 8,9-DHET. 8,9-EET + H2O <=> 8,9-DHET (R07110, EC 3.3.2.10). Catalysed by soluble epoxide hydrolase / lipid-phosphate phosphatase: ephx2.
- Arachidonate => 5,6-EET. Arachidonate + Oxygen + NADPH + H+ <=> 5,6-EET + NADP+ + H2O (R07052, EC 1.14.14.1). Catalysed by cytochrome P450 family 2 subfamily J: 111971193.
- 5,6-EET => 5,6-DHET. 5,6-EET + H2O <=> 5,6-DHET (R07111, EC 3.3.2.10). Catalysed by soluble epoxide hydrolase / lipid-phosphate phosphatase: ephx2.

Compounds on the reference map, across all species
Phosphatidylcholine; Arachidonate; Prostaglandin H2; Prostaglandin E2; Prostaglandin F2alpha; Prostaglandin D2; Leukotriene A4; Prostaglandin I2; Leukotriene B4; Leukotriene C4; Thromboxane A2; 20-Hydroxyleukotriene E4; 15-OxoETE; (5Z)-11alpha-Hydroxy-9,15-dioxoprostanoate; (5Z,13E)-11alpha-Hydroxy-9,15-dioxoprost-5,13-dienoate; (15S)-15-Hydroxy-5,8,11-cis-13-trans-eicosatetraenoate; (5Z,13E)-9alpha-Hydroxy-11,15-dioxoprosta-5,13-dienoate; 5(S)-HETE; 8(R)-HPETE; (5Z,13E)-6,9alpha-Epoxy-11alpha-hydroxy-15-oxoprosta-5,13-dienoate; 20-OH-Leukotriene B4; 5(S)-HPETE; 12-Keto-leukotriene B4; 20-COOH-Leukotriene B4; Leukotriene D4; Leukotriene E4; Prostaglandin A2; Prostaglandin B2; Prostaglandin C2; Prostaglandin G2; Prostaglandin J2; Delta-12-Prostaglandin J2; 11-epi-Prostaglandin F2alpha; 15-Keto-prostaglandin F2alpha; 6-Keto-prostaglandin F1alpha; 6-Keto-prostaglandin E1; Thromboxane B2; 11-Dehydro-thromboxane B2; 12(S)-HPETE; 15(S)-HPETE; Lipoxin A4; Lipoxin B4; Leukotriene F4; 9,11,15-Trihydroxy-prosta-5,13-dien-1-oic acid; 15-Deoxy-Delta12,14-PGJ2; 5-OxoETE; 20-HETE; 19(S)-HETE; 5,6-EET; 8,9-EET; 11,12-EET; 14,15-EET; 5,6-DHET; 8,9-DHET; 11,12-DHET; 14,15-DHET; 8(S)-HETE; 12(S)-HETE; 16(R)-HETE; 9(S)-HETE; 11(R)-HETE; 15H-11,12-EETA; 11,12,15-THETA; 2,3-Dinor-8-iso prostaglandin F2alpha; 2,3-Dinor-8-iso prostaglandin F1alpha; 12-OxoETE; Hepoxilin A3; Trioxilin A3; Hepoxilin B3; Trioxilin B3; 12(R)-HPETE; 11H-14,15-EETA; 11,14,15-THETA; 5,6-Epoxytetraene; 11(R)-HPETE; 9(S)-HPETE; 12(R)-HETE; 8(S)-HPETE; 8(R)-HETE

Related pathways
- Linoleic acid metabolism
